MapMan bin: RNA processing > organelle machinery > RNA modification > C-to-U RNA editing > PPR-type RNA editing factor activities > RNA editing factor (OTP90)
Species: Spirodela polyrhiza
Database: MapMan bin assignment (PLAZA 5.0)
Identifier: 16.11.3.3.4.57
Parent bin: RNA processing > organelle machinery > RNA modification > C-to-U RNA editing > PPR-type RNA editing factor activities

Genes assigned to this bin (1):
- Spipo1G0104100
